Organism: Arabis nemorensis. Proteins placed by automatic annotation (unreviewed entries).

Other members. Genes: ANE_LOCUS20415 (A0A565C8K4), ANE_LOCUS24146 (A0A565CJD9), ANE_LOCUS27941 (A0A565CV67)

Pathway: FAD biosynthesis (cofactor biosynthesis) in Arabis nemorensis.
